Organism: Mucilaginibacter ginkgonis. Proteins placed by automatic annotation (unreviewed entries).

Other members. Genes: GO620_006125 (A0A6I4HVQ8)

Pathway: fatty acid reduction for biolumincescence (lipid metabolism) in Mucilaginibacter ginkgonis.
